Organism: Ruficoccus amylovorans. Proteins placed by automatic annotation (unreviewed entries).

Member: phosphate propanoyltransferase (EC 2.3.1.222). Genes: H5P28_02595 (A0A842HCL9)
  propanoyl-CoA + phosphate = propanoyl phosphate + CoA [RHEA:28046]

Pathway: 1,2-propanediol degradation (polyol metabolism) in Ruficoccus amylovorans.
